Organism: Chondrinema litorale WSW3-B12, genome GCF_026250525.1 (Bacteroidota); 8 of 8 orthologous groups of one pathway present.

- Zwf, Glucose-6-phosphate dehydrogenase (COG0364; EC 1.1.1.49): OQ292_RS09365 (WP_284685798.1, 503 aa)
  D-glucose 6-phosphate + NADP(+) = 6-phospho-D-glucono-1,5-lactone + NADPH + H(+)
- Pgl, 6-phosphogluconolactonase (COG0363; EC 3.1.1.31): OQ292_RS08445 (WP_284685622.1, 245 aa), OQ292_RS16870 (WP_284683313.1, 641 aa)
  6-phospho-D-glucono-1,5-lactone + H2O = 6-phospho-D-gluconate + H(+)
- Gnd, 6-phosphogluconate dehydrogenase (COG0362; EC 1.1.1.44): OQ292_RS09360 (WP_284685797.1, 469 aa)
  6-phospho-D-gluconate + NADP(+) = D-ribulose 5-phosphate + CO2 + NADPH
- Rpe, Ribulose-5-phosphate 3-epimerase (COG0036; EC 5.1.3.1): OQ292_RS17095 (WP_284683358.1, 335 aa), OQ292_RS19025 (WP_284683732.1, 216 aa)
  D-ribulose 5-phosphate = D-xylulose 5-phosphate
- RpiA, Ribose 5-phosphate isomerase A (COG0120; EC 5.3.1.6): OQ292_RS30215 (WP_284687843.1, 232 aa)
  aldehydo-D-ribose 5-phosphate = D-ribulose 5-phosphate
- RpiB, Ribose 5-phosphate isomerase B (COG0698; EC 5.3.1.6): OQ292_RS00150 (WP_284684020.1, 143 aa)
  aldehydo-D-ribose 5-phosphate = D-ribulose 5-phosphate
- TktA, Transketolase (COG0021; EC 2.2.1.1): OQ292_RS10620 (WP_284682104.1, 680 aa)
  D-sedoheptulose 7-phosphate + D-glyceraldehyde 3-phosphate = aldehydo-D-ribose 5-phosphate + D-xylulose 5-phosphate
- TalB, Transaldolase (COG0176; EC 2.2.1.2): OQ292_RS14035 (WP_284682766.1, 217 aa)
  D-sedoheptulose 7-phosphate + D-glyceraldehyde 3-phosphate = D-erythrose 4-phosphate + beta-D-fructose 6-phosphate

Pathway or system: Pentose phosphate pathway.
